MapMan bin: Nutrient uptake > nitrogen assimilation > nitrate uptake system
Species: Oryza sativa ssp. japonica
Database: MapMan bin assignment (PLAZA 5.0)
Identifier: 25.1.2
Parent bin: Nutrient uptake > nitrogen assimilation
Child terms with annotated genes: Nutrient uptake > nitrogen assimilation > nitrate uptake system > nitrate transceptor (NRT1.1) (2); Nutrient uptake > nitrogen assimilation > nitrate uptake system > signalling factor (NRG2) (1); Nutrient uptake > nitrogen assimilation > nitrate uptake system > nitrate-CPK-NLP signalling network (1); Nutrient uptake > nitrogen assimilation > nitrate uptake system > nitrate transporter (NRT2) (4); Nutrient uptake > nitrogen assimilation > nitrate uptake system > regulatory factor (NRT3) (2)

Nutrient uptake > nitrogen assimilation > nitrate uptake system > nitrate transceptor (NRT1.1) (2):
LOC9271131, LOC4344690

Nutrient uptake > nitrogen assimilation > nitrate uptake system > signalling factor (NRG2) (1):
- LOC4349394 (protein ROLLING AND ERECT LEAF 2-like)

Nutrient uptake > nitrogen assimilation > nitrate uptake system > nitrate-CPK-NLP signalling network (1):
- LOC4327787 (protein NLP3-like)

Nutrient uptake > nitrogen assimilation > nitrate uptake system > nitrate transporter (NRT2) (4):
LOC107277478, LOC4324249, LOC4328051, LOC4328052

Nutrient uptake > nitrogen assimilation > nitrate uptake system > regulatory factor (NRT3) (2):
- LOC4329861 (high-affinity nitrate transporter-activating protein 2.1)
- LOC4336175 (probable high-affinity nitrate transporter-activating protein 2.2)
